Path2Models BMID000000140759: Glycolysis / Gluconeogenesis
Organism: Drosophila virilis
39 reactions and 55 genes.
The model assigns no subsystems; reactions are grouped by the KEGG pathway of their KEGG reaction, so a group may be only a fragment of its pathway. Arrows are two-way because the pipeline did not curate directions.

- D-fructofuranose 1,6-bisphosphate(4-) ⇌ D-glyceraldehyde 3-phosphate + glycerone phosphate in the intracellular. D-fructose-1,6-bisphosphate D-glyceraldehyde-3-phosphate-lyase (glycerone-phosphate-forming) (EC 4.1.2.13), encoded by LOC6630016 [Dvir_GJ23350] or Ald2 [Dvir_GJ23865].
- H(+) + NADH(2-) + 3-phosphonato-D-glyceroyl phosphate(4-) ⇌ D-glyceraldehyde 3-phosphate + NAD(+) + phosphate in the intracellular. D-glyceraldehyde-3-phosphate:NAD+ oxidoreductase (phosphorylating) (EC 1.2.1.12, 1.2.1.13, 1.2.1.59), encoded by LOC6626702 [Dvir_GJ20492] or LOC6625879 [Dvir_GJ20812].
- glycerone phosphate ⇌ D-glyceraldehyde 3-phosphate in the intracellular. D-glyceraldehyde-3-phosphate aldose-ketose-isomerase (EC 5.3.1.1), encoded by Tpi [Dvir_GJ10377].
- H(+) + 3-phosphonato-D-glyceroyl phosphate(4-) + NADPH ⇌ NADP(+) + D-glyceraldehyde 3-phosphate + phosphate in the intracellular. D-glyceraldehyde-3-phosphate:NADP+ oxidoreductase (phosphorylating) (EC 1.2.1.13, 1.2.1.59), encoded by LOC6626702 [Dvir_GJ20492] or LOC6625879 [Dvir_GJ20812].
- H2O + NADP(+) + acetaldehyde ⇌ 2 H(+) + acetate + NADPH in the intracellular. Acetaldehyde:NADP+ oxidoreductase (EC 1.2.1.3, 1.2.1.4, 1.2.1.5), encoded by Aldh7A1 [Dvir_GJ11906] or Aldh [Dvir_GJ17859] or LOC6630574 [Dvir_GJ24150].
- H2O + acetaldehyde + NAD(+) ⇌ 2 H(+) + NADH(2-) + acetate in the intracellular. Acetaldehyde:NAD+ oxidoreductase (EC 1.17.1.4, 1.2.1.18, 1.2.1.19, 1.2.1.21, 1.2.1.22, 1.2.1.24, 1.2.1.28, 1.2.1.3, 1.2.1.31, 1.2.1.32, 1.2.1.36, 1.2.1.39, 1.2.1.41, 1.2.1.46, 1.2.1.47, 1.2.1.48, 1.2.1.5, 1.2.1.69, 1.2.1.8, 1.5.1.12), encoded by Aldh7A1 [Dvir_GJ11906] or Aldh [Dvir_GJ17859] or LOC6630574 [Dvir_GJ24150].
- diphosphate(3-) + AMP + acetyl-CoA(4-) ⇌ CoA + acetate + ATP in the intracellular. Acetate:CoA ligase (AMP-forming) (EC 6.2.1.1), encoded by AcCoAS [Dvir_GJ11432].
- CoA + acetate + ATP ⇌ acetyl-CoA(4-) + ADP + phosphate in the intracellular. Acetate:CoA ligase (ADP-forming) (EC 6.2.1.13), encoded by AcCoAS [Dvir_GJ11432].
- dihydrolipoylprotein + acetyl-CoA(4-) ⇌ CoA + [Dihydrolipoyllysine-residue acetyltransferase] S-acetyldihydrolipoyllysine in the intracellular. acetyl-CoA:enzyme N6-(dihydrolipoyl)lysine S-acetyltransferase (EC 2.3.1.12), encoded by muc [Dvir_GJ20958].
- H(+) + [Dihydrolipoyllysine-residue acetyltransferase] S-acetyldihydrolipoyllysine + Thiamine diphosphate ⇌ 2-Hydroxyethyl-ThPP + Enzyme N6-(lipoyl)lysine in the intracellular. R03270 (EC 1.2.4.1), encoded by Pdha [Dvir_GJ18942] or LOC6631721 [Dvir_GJ18943] or Pdhb [Dvir_GJ24064].
- H(+) + H(+) + pyruvate + Thiamine diphosphate ⇌ CO(2) + 2-Hydroxyethyl-ThPP in the intracellular. pyruvate:thiamin diphosphate acetaldehydetransferase (decarboxylating) (EC 1.2.4.1, 2.2.1.6, 4.1.1.1), encoded by Pdha [Dvir_GJ18942] or LOC6631721 [Dvir_GJ18943] or Pdhb [Dvir_GJ24064].
- H(+) + oxaloacetate + GTP ⇌ CO(2) + GDP(2-) + phosphoenolpyruvate in the intracellular. GTP:oxaloacetate carboxy-lyase (adding GTP;phosphoenolpyruvate-forming) (EC 4.1.1.32), encoded by Pepck2 [Dvir_GJ21534] or Pepck1 [Dvir_GJ21535].
- H(+) + CO(2) + phosphoenolpyruvate + IDP ⇌ ITP(3-) + oxaloacetate in the intracellular. ITP:oxaloacetate carboxy-lyase (adding ITP; phosphoenolpyruvate-forming) (EC 4.1.1.32, 4.1.1.49), encoded by Pepck2 [Dvir_GJ21534] or Pepck1 [Dvir_GJ21535].
- CO(2) + ADP + phosphoenolpyruvate ⇌ ATP + oxaloacetate in the intracellular. ATP:oxaloacetate carboxy-lyase (transphosphorylating;phosphoenolpyruvate-forming) (EC 4.1.1.49), encoded by Pepck2 [Dvir_GJ21534] or Pepck1 [Dvir_GJ21535].
- H(+) + CO(2) + reduced ferredoxin + acetyl-CoA(4-) ⇌ CoA + oxidized ferredoxin + pyruvate in the intracellular. pyruvate:ferredoxin 2-oxidoreductase (CoA-acetylating) (EC 1.2.7.-, 1.2.7.1), encoded by LOC6624439 [Dvir_GJ11371] or Pdha [Dvir_GJ18942] or LOC6631721 [Dvir_GJ18943] or muc [Dvir_GJ20958] or Pdhb [Dvir_GJ24064].
- H(+) + NADH(2-) + pyruvate ⇌ (S)-lactate + NAD(+) in the intracellular. (S)-Lactate:NAD+ oxidoreductase (EC 1.1.1.27), encoded by Ldh [Dvir_GJ11996] or LOC6629019 [Dvir_GJ17738].
- H(+) + NADH(2-) + acetaldehyde ⇌ ethanol + NAD(+) in the intracellular. ethanol:NAD+ oxidoreductase (EC 1.1.1.1, 1.1.1.6, 1.1.1.71, 1.1.1.78), encoded by LOC6634390 [Dvir_GJ18208] or LOC116651443 [Dvir_GJ18209] or Fdh [Dvir_GJ24029].
- H(+) + NADPH + acetaldehyde ⇌ ethanol + NADP(+) in the intracellular. Ethanol:NADP+ oxidoreductase (EC 1.1.1.1, 1.1.1.184, 1.1.1.191, 1.1.1.2, 1.1.1.21, 1.1.1.215, 1.1.1.263, 1.1.1.265, 1.1.1.283, 1.1.1.71, 1.1.1.72, 1.1.1.79, 1.1.1.91), encoded by LOC6634390 [Dvir_GJ18208] or LOC116651443 [Dvir_GJ18209] or Fdh [Dvir_GJ24029].
- 2 H(+) + 2 ferrocytochrome c + acetaldehyde ⇌ 2 ferricytochrome c + ethanol in the intracellular. ethanol:cytochrome c oxidoreductase (EC 1.1.2.8), encoded by LOC6634390 [Dvir_GJ18208] or LOC116651443 [Dvir_GJ18209] or Fdh [Dvir_GJ24029].
- 2 H(+) + 2 a reduced cytochrome cL + acetaldehyde ⇌ ethanol + 2 Cytochrome cL in the intracellular. ethanol:cytochrome c oxidoreductase (EC 1.1.2.7), encoded by LOC6634390 [Dvir_GJ18208] or LOC116651443 [Dvir_GJ18209] or Fdh [Dvir_GJ24029].
- H(+) + NADH(2-) + Enzyme N6-(lipoyl)lysine ⇌ dihydrolipoylprotein + NAD(+) in the intracellular. enzyme N6-(dihydrolipoyl)lysine:NAD+ oxidoreductase (EC 1.8.1.4), encoded by LOC6624439 [Dvir_GJ11371] or Ogdh [Dvir_GJ12039] or LOC6624668 [Dvir_GJ12370] or Dvir_GJ23421.
- pyruvate + ATP ⇌ H(+) + ADP + phosphoenolpyruvate in the intracellular. ATP:pyruvate 2-O-phosphotransferase (EC 2.7.1.40), encoded by LOC6636914 [Dvir_GJ11126] or LOC6624073 [Dvir_GJ11239] or LOC6622376 [Dvir_GJ13022] or LOC6629941 [Dvir_GJ24408] or nmdyn-D6 [Dvir_GJ19086] or LOC6630200 [Dvir_GJ22976] or nmdyn-D7 [Dvir_GJ23855] or awd [Dvir_GJ24119].
- H2O + phosphoenolpyruvate ⇌ 2-phospho-D-glycerate in the intracellular. 2-phospho-D-glycerate hydro-lyase (phosphoenolpyruvate-forming) (EC 4.2.1.11), encoded by Eno [Dvir_GJ17449].
- 3-phospho-D-glycerate ⇌ 2-phospho-D-glycerate in the intracellular. 2-Phospho-D-glycerate 2,3-phosphomutase (EC 5.4.2.1, 5.4.2.4), encoded by Pglym87 [Dvir_GJ11087] or Pglym78 [Dvir_GJ14508].
- H(+) + D-fructofuranose 1,6-bisphosphate(4-) + ADP ⇌ ATP + beta-D-fructofuranose 6-phosphate(2-) in the intracellular. ATP:D-fructose-6-phosphate 1-phosphotransferase (EC 2.7.1.11), encoded by Pfk [Dvir_GJ22388] or fbp [Dvir_GJ14680].
- H2O + D-fructofuranose 1,6-bisphosphate(4-) ⇌ beta-D-fructofuranose 6-phosphate(2-) + phosphate in the intracellular. D-Fructose-1,6-bisphosphate 1-phosphohydrolase (EC 3.1.3.11), encoded by fbp [Dvir_GJ14680] or Pfk [Dvir_GJ22388].
- beta-D-fructofuranose 6-phosphate(2-) ⇌ alpha-D-glucose 6-phosphate(2-) in the intracellular. alpha-D-Glucose 6-phosphate ketol-isomerase (EC 5.3.1.9), encoded by Pgi [Dvir_GJ21054].
- alpha-D-glucose 6-phosphate(2-) ⇌ alpha-D-glucose 1-phosphate(2-) in the intracellular. alpha-D-Glucose 1-phosphate 1,6-phosphomutase (EC 5.4.2.10, 5.4.2.2, 5.4.2.5, 5.4.2.6, 5.4.2.8), encoded by Pgm1 [Dvir_GJ12940] or LOC6625366 [Dvir_GJ20963] or LOC6625365 [Dvir_GJ20964].
- alpha-D-glucose 6-phosphate(2-) ⇌ beta-D-glucose 6-phosphate(2-) in the intracellular. alpha-D-Glucose 6-phosphate ketol-isomerase (EC 5.1.3.15, 5.3.1.9), encoded by Pgi [Dvir_GJ21054] or LOC6634316 [Dvir_GJ18093].
- beta-D-fructofuranose 6-phosphate(2-) ⇌ beta-D-glucose 6-phosphate(2-) in the intracellular. D-glucose-6-phosphate aldose-ketose-isomerase (EC 5.3.1.9), encoded by Pgi [Dvir_GJ21054].
- H(+) + beta-D-glucose 6-phosphate(2-) + ADP ⇌ beta-D-glucose + ATP in the intracellular. ATP:beta-D-glucose 6-phosphotransferase (EC 2.7.1.1, 2.7.1.2), encoded by Hex-C [Dvir_GJ15111] or Hex-A [Dvir_GJ19157] or Hex-t1 [Dvir_GJ23869] or LOC6630262 [Dvir_GJ23870].
- beta-D-glucose ⇌ alpha-D-glucose in the intracellular. D-glucose 1-epimerase (EC 5.1.3.3), encoded by Dvir_GJ11129 or LOC6624095 [Dvir_GJ11231] or LOC6623956 [Dvir_GJ11234] or LOC6623345 [Dvir_GJ12686] or LOC6636662 [Dvir_GJ18510].
- H(+) + alpha-D-glucose 6-phosphate(2-) + ADP ⇌ ATP + alpha-D-glucose in the intracellular. ATP:alpha-D-glucose 6-phosphotransferase (EC 2.7.1.1, 2.7.1.2), encoded by Hex-C [Dvir_GJ15111] or Hex-A [Dvir_GJ19157] or Hex-t1 [Dvir_GJ23869] or LOC6630262 [Dvir_GJ23870] or LOC6622989 [Dvir_GJ13747] or G6P [Dvir_GJ14148].
- H2O + alpha-D-glucose 6-phosphate(2-) ⇌ phosphate + alpha-D-glucose in the intracellular. alpha-D-Glucose 6-phosphate phosphohydrolase (EC 3.1.3.9), encoded by G6P [Dvir_GJ14148] or LOC6622989 [Dvir_GJ13747] or Hex-C [Dvir_GJ15111] or Hex-A [Dvir_GJ19157] or Hex-t1 [Dvir_GJ23869] or LOC6630262 [Dvir_GJ23870].
- H(+) + AMP + alpha-D-glucose 6-phosphate(2-) ⇌ ADP + alpha-D-glucose in the intracellular. ADP:D-glucose 6-phosphotransferase (EC 2.7.1.147), encoded by LOC6622989 [Dvir_GJ13747] or G6P [Dvir_GJ14148] or Hex-C [Dvir_GJ15111] or Hex-A [Dvir_GJ19157] or Hex-t1 [Dvir_GJ23869] or LOC6630262 [Dvir_GJ23870].
- an oligophosphate + alpha-D-glucose ⇌ an oligophosphate + alpha-D-glucose 6-phosphate(2-) in the intracellular. Polyphosphate:D-glucose 6-phosphotransferase (EC 2.7.1.63), encoded by LOC6622989 [Dvir_GJ13747] or G6P [Dvir_GJ14148] or Hex-C [Dvir_GJ15111] or Hex-A [Dvir_GJ19157] or Hex-t1 [Dvir_GJ23869] or LOC6630262 [Dvir_GJ23870].
- H(+) + AMP + beta-D-glucose 6-phosphate(2-) ⇌ beta-D-glucose + ADP in the intracellular. ADP:D-glucose 6-phosphotransferase (EC 2.7.1.147), encoded by LOC6622989 [Dvir_GJ13747].
- H(+) + AMP + D-fructofuranose 1,6-bisphosphate(4-) ⇌ ADP + beta-D-fructofuranose 6-phosphate(2-) in the intracellular. ADP:D-fructose-6-phosphate 1-phosphotransferase (EC 2.7.1.146), encoded by fbp [Dvir_GJ14680] or Pfk [Dvir_GJ22388].
- 3-phosphonato-D-glyceroyl phosphate(4-) + ADP ⇌ 3-phospho-D-glycerate + ATP in the intracellular. ATP:3-phospho-D-glycerate 1-phosphotransferase (EC 2.7.2.3), encoded by LOC6629122 [Dvir_GJ23480] or LOC6629120 [Dvir_GJ23491].

Genes: LOC6630016, Ald2, Aldh7A1, Aldh, LOC6630574, LOC6634390, LOC116651443, Fdh, Pdha, LOC6631721, Pdhb, muc, Ldh, LOC6629019, LOC6636914, LOC6624073, LOC6622376, LOC6629941, nmdyn-D6, LOC6630200, nmdyn-D7, awd, Eno, Pglym87, Pglym78, LOC6626702, LOC6625879, Tpi, Pfk, fbp, Pgi, Pgm1, LOC6625366, LOC6625365, Hex-C, Hex-A, Hex-t1, LOC6630262, LOC6634316, Dvir_GJ11129, LOC6624095, LOC6623956, LOC6623345, LOC6636662, LOC6622989, G6P, LOC6624439, Ogdh, LOC6624668, Dvir_GJ23421, LOC6629122, LOC6629120, Pepck2, Pepck1, AcCoAS